UDP-alpha-D-glucuronate biosynthesis in Thielaviopsis punctulata

Class: Nucleotide-sugar biosynthesis. Proteins placed by automatic annotation (unreviewed entries).

Sub-pathway: UDP-alpha-D-glucuronate from UDP-alpha-D-glucose
Step 1 of 1: UDP-glucose 6-dehydrogenase (EC 1.1.1.22). Genes: TD95_002372 (A0A0F4ZFD9)
  UDP-alpha-D-glucose + 2 NAD(+) + H2O = UDP-alpha-D-glucuronate + 2 NADH + 3 H(+) [RHEA:23596]
